Organism: Bos taurus
Category: Protein Pathway / Transport/Degradation; Cellular Response
Propagated by homology from SMP0063778

Reactions:
1. Transport: 3 Calcium [Extracellular Space] => 3 Calcium [Cytoplasm]; transporter: Potassium voltage-gated channel, KQT-like subfamily (KCNQ3)
2. Nitric-oxide synthase, endothelial (NOS3) => Nitric oxide
3. Guanosine triphosphate => Cyclic GMP; catalysed by Soluble guanylyl cyclase (GUCY1A1, GUCY1B1); in Cytoplasm
4. Adenosine triphosphate => Pyrophosphate + cAMP; catalysed by Adenylate cyclase 10 (ADCY10); in Cytoplasm

Regulation:
Cyclic GMP activates (+) cGMP-dependent protein kinase
cAMP activates (+) Transient receptor potential cation channel (TRPV4, TRPC6, TRPC4)
Cyclic GMP activates (+) Transient receptor potential cation channel (TRPV4, TRPC6, TRPC4)
Nitric oxide activates (+) Soluble guanylyl cyclase (GUCY1A1, GUCY1B1)
cGMP-dependent protein kinase inhibits (-) Potassium voltage-gated channel, KQT-like subfamily (KCNQ3)
Calcium activates (+) Nitric-oxide synthase, endothelial (NOS3)

Proteins:
Nitric oxide synthase, endothelial (NOS3, P29473); cGMP-dependent protein kinase 1 (PRKG1, P21136); Potassium voltage-gated channel subfamily KQT member 3 (KCNQ3, P58126); Adenylate cyclase 10 (ADCY10, E1B9W6); Short transient receptor potential channel 6 (TRPC6, F1MND4); Short transient receptor potential channel 4 (TRPC4, P79100); Guanylate cyclase soluble subunit alpha-1 (GUCY1A1, P19687); Transient receptor potential cation channel subfamily V member 4 (TRPV4, E1BCP0); Guanylate cyclase soluble subunit beta-1 (GUCY1B1, A2VDM4)

Metabolites:
Adenosine triphosphate; Calcium; Cyclic GMP; Guanosine triphosphate; Nitric oxide; Pyrophosphate; cAMP

Description:
In endothelial cell, ion channels such as agonist-activated nonselective Ca(2+)-permeable cation channels, cyclic nucleotide-activated nonselective cation channels, and store-operated Ca(2+) channels or capacitative Ca(2+) entry are controlled by intracellular Ca(2+) signals. Some of the channels are expressed by trp gene family. Ca(2+) entry is also controlled by large-conductance Ca(2+)-dependent BK(Ca) channels (slo), inwardly rectifying K(+) channels, Ca(2+)-activated Cl(-) channel and volume-regulated anion channel (VRAC). VRAC channels can also transport organic osmolytes and amino acid.

References:
PMID 19393038, PMID 1378626, PMID 1385480, PMID 1379225, PMID 1973124, PMID 9391039, PMID 2903071, PMID 7908439, PMID 9521770, PMID 10816590, PMID 8947038, PMID 9498815, PMID 2546820, PMID 9099696, PMID 6091741

Pathway: Ion Channels and Their Functional Role in Vascular Endothelium (SMP0108207, PW109249)